# Enzyme classification > EC_1 oxidoreductases > EC_1.14 oxidoreductase acting on paired donor with incorporation or reduction of molecular oxygen

Organism: Marchantia polymorpha
Source: MapMan bin assignment (PLAZA 5.0)

Genes assigned to this bin (149):
Mapoly0001s0071, Mapoly0001s0122, Mapoly0001s0289, Mapoly0002s0151, Mapoly0002s0224, Mapoly0002s0331, Mapoly0003s0006, Mapoly0003s0125, Mapoly0003s0266, Mapoly0004s0177, Mapoly0004s0182, Mapoly0004s0227, Mapoly0005s0139, Mapoly0007s0123, Mapoly0007s0252, Mapoly0007s0258, Mapoly0008s0190, Mapoly0008s0192, Mapoly0009s0139, Mapoly0010s0184, Mapoly0010s0197, Mapoly0011s0066, Mapoly0011s0097, Mapoly0014s0057, Mapoly0014s0215,
Mapoly0016s0187, Mapoly0019s0012, Mapoly0019s0185, Mapoly0021s0062, Mapoly0021s0144, Mapoly0022s0190, Mapoly0022s0191, Mapoly0022s0192, Mapoly0022s0193, Mapoly0023s0003, Mapoly0023s0011, Mapoly0024s0025, Mapoly0025s0014, Mapoly0025s0124, Mapoly0025s0125, Mapoly0029s0146, Mapoly0030s0129, Mapoly0031s0060, Mapoly0031s0098, Mapoly0033s0061, Mapoly0034s0001, Mapoly0037s0086, Mapoly0037s0088, Mapoly0037s0089, Mapoly0037s0090,
Mapoly0038s0036, Mapoly0038s0052, Mapoly0038s0110, Mapoly0039s0038, Mapoly0039s0043, Mapoly0039s0047, Mapoly0039s0103, Mapoly0040s0122, Mapoly0041s0103, Mapoly0043s0013, Mapoly0044s0006, Mapoly0044s0067, Mapoly0045s0010, Mapoly0048s0022, Mapoly0049s0064, Mapoly0049s0095, Mapoly0051s0074, Mapoly0052s0003, Mapoly0052s0083, Mapoly0052s0090, Mapoly0052s0091, Mapoly0055s0085, Mapoly0055s0086, Mapoly0056s0066, Mapoly0057s0084,
Mapoly0060s0066, Mapoly0060s0089, Mapoly0066s0002, Mapoly0066s0005, Mapoly0066s0096, Mapoly0067s0051, Mapoly0067s0061, Mapoly0072s0026, Mapoly0074s0091, Mapoly0074s0092, Mapoly0078s0051, Mapoly0078s0054, Mapoly0083s0097, Mapoly0084s0010, Mapoly0084s0023, Mapoly0085s0030, Mapoly0086s0077, Mapoly0087s0026, Mapoly0090s0052, Mapoly0092s0036, Mapoly0093s0001, Mapoly0094s0036, Mapoly0094s0078, Mapoly0094s0079, Mapoly0094s0080,
Mapoly0095s0013, Mapoly0095s0035, Mapoly0100s0029, Mapoly0106s0004, Mapoly0108s0061, Mapoly0109s0053, Mapoly0111s0001, Mapoly0121s0031, Mapoly0122s0058, Mapoly0122s0060, Mapoly0122s0061, Mapoly0129s0029, Mapoly0129s0043, Mapoly0132s0024, Mapoly0132s0035, Mapoly0135s0014, Mapoly0137s0036, Mapoly0141s0021, Mapoly0142s0024, Mapoly0144s0022, Mapoly0144s0023, Mapoly0146s0002, Mapoly0146s0005, Mapoly0146s0007, Mapoly0148s0017,
Mapoly0149s0006, Mapoly0173s0023, Mapoly0177s0022, Mapoly0180s0025, Mapoly0191s0006, Mapoly0197s0009, Mapoly0201s0001, Mapoly0201s0002, Mapoly0202s0019, Mapoly0214s0008, Mapoly0249s0001, Mapoly0254s0002, Mapoly0260s0001, Mapoly0260s0002, Mapoly0264s0001, Mapoly0401s0001, Mapoly0596s0001, Mapoly0751s0001, Mapoly1191s0001, Mapoly1342s0001, Mapoly1902s0001, Mapoly1958s0001, Mapoly2351s0001, Mapoly2423s0001

Identifier: 50.1.13
Parent bin: Enzyme classification > EC_1 oxidoreductases
